Gut microbiome atlas model msp_0440: D-Glutamine and D-glutamate metabolism
Organism: unclassified Roseburia (metagenomic species pangenome msp_0440)
3 reactions.
The model file names no subsystems; reactions are grouped by the subsystem or pathway that their identifiers have in BiGG, VMH, KEGG or MetaCyc, so a group may be only a fragment of its pathway.

1. L-Glutamate racemase, EC 5.1.1.3
   L-Glutamate ⇌ D-Glutamate  (cytosol)

2. UDP-N-acetylmuramoyl-L-alanine:D-glutamate ligase(ADP-forming), EC 6.3.2.9
   ATP + D-Glutamate + UDP-N-acetylmuramoyl-L-alanine → ADP + Phosphate + H+ + UDP-N-acetylmuramoyl-L-alanyl-D-glutamate  (cytosol)

3. UDP-N-acetylmuramate:L-alanine ligase (ADP-forming), EC 6.3.2.8
   ATP + L-Alanine + UDP-MurNAc → ADP + Phosphate + H+ + UDP-N-acetylmuramoyl-L-alanine  (cytosol)